Organism: Salix purpurea
Source: PlantRegMap
Method: promoter scan with the factor's binding motif, no further support

Genes with the motif in their promoter (516):
SapurV1A.0001s1210, SapurV1A.0001s1370, SapurV1A.0001s1490, SapurV1A.0001s1870, SapurV1A.0002s0020, SapurV1A.0003s0100, SapurV1A.0003s0180, SapurV1A.0003s0190, SapurV1A.0004s0280, SapurV1A.0004s1080, SapurV1A.0005s0230, SapurV1A.0005s0270, SapurV1A.0006s1050, SapurV1A.0006s1130, SapurV1A.0007s0710, SapurV1A.0008s0800, SapurV1A.0009s0090, SapurV1A.0009s1220, SapurV1A.0009s1230, SapurV1A.0009s1330, SapurV1A.0010s0270, SapurV1A.0011s0170, SapurV1A.0011s0240, SapurV1A.0011s0850, SapurV1A.0012s0340,
SapurV1A.0013s0460, SapurV1A.0013s0840, SapurV1A.0014s0690, SapurV1A.0014s0700, SapurV1A.0016s0700, SapurV1A.0016s1100, SapurV1A.0018s0670, SapurV1A.0019s0530, SapurV1A.0020s0070, SapurV1A.0020s0290, SapurV1A.0020s0410, SapurV1A.0021s0130, SapurV1A.0021s0460, SapurV1A.0023s0580, SapurV1A.0024s0660, SapurV1A.0026s0200, SapurV1A.0027s0190, SapurV1A.0028s0100, SapurV1A.0029s0430, SapurV1A.0031s0460, SapurV1A.0033s0150, SapurV1A.0035s0290, SapurV1A.0035s0420, SapurV1A.0036s0580, SapurV1A.0036s0850,
SapurV1A.0036s1120, SapurV1A.0038s0220, SapurV1A.0038s0830, SapurV1A.0039s0500, SapurV1A.0041s0160, SapurV1A.0041s0190, SapurV1A.0041s0450, SapurV1A.0041s0870, SapurV1A.0042s0100, SapurV1A.0042s0640, SapurV1A.0043s0500, SapurV1A.0043s0770, SapurV1A.0044s0690, SapurV1A.0046s0090, SapurV1A.0047s0130, SapurV1A.0047s0560, SapurV1A.0048s0820, SapurV1A.0049s0110, SapurV1A.0049s0220, SapurV1A.0050s0320, SapurV1A.0050s0580, SapurV1A.0051s0480, SapurV1A.0052s0260, SapurV1A.0052s0410, SapurV1A.0053s0170,
SapurV1A.0053s0710, SapurV1A.0053s0730, SapurV1A.0054s0420, SapurV1A.0059s0580, SapurV1A.0059s0780, SapurV1A.0060s0180, SapurV1A.0062s0190, SapurV1A.0062s0220, SapurV1A.0062s0440, SapurV1A.0065s0560, SapurV1A.0066s0050, SapurV1A.0067s0560, SapurV1A.0070s0580, SapurV1A.0070s0630, SapurV1A.0074s0050, SapurV1A.0076s0500, SapurV1A.0077s0010, SapurV1A.0077s0240, SapurV1A.0077s0300, SapurV1A.0078s0320, SapurV1A.0078s0390, SapurV1A.0079s0400, SapurV1A.0081s0070, SapurV1A.0081s0510, SapurV1A.0082s0100,
SapurV1A.0082s0400, SapurV1A.0083s0180, SapurV1A.0085s0380, SapurV1A.0086s0690, SapurV1A.0087s0060, SapurV1A.0088s0080, SapurV1A.0088s0750, SapurV1A.0089s0050, SapurV1A.0089s0750, SapurV1A.0090s0410, SapurV1A.0090s0810, SapurV1A.0093s0070, SapurV1A.0093s0300, SapurV1A.0095s0320, SapurV1A.0095s0730, SapurV1A.0098s0340, SapurV1A.0099s0430, SapurV1A.0100s0340, SapurV1A.0100s0360, SapurV1A.0100s0380, SapurV1A.0102s0210, SapurV1A.0102s0260, SapurV1A.0105s0220, SapurV1A.0105s0250, SapurV1A.0105s0300,
SapurV1A.0106s0130, SapurV1A.0106s0190, SapurV1A.0106s0260, SapurV1A.0110s0140, SapurV1A.0112s0060, SapurV1A.0113s0230, SapurV1A.0114s0130, SapurV1A.0120s0190, SapurV1A.0125s0590, SapurV1A.0128s0490, SapurV1A.0130s0290, SapurV1A.0131s0310, SapurV1A.0132s0150, SapurV1A.0133s0060, SapurV1A.0136s0050, SapurV1A.0140s0410, SapurV1A.0143s0030, SapurV1A.0145s0450, SapurV1A.0146s0120, SapurV1A.0147s0260, SapurV1A.0150s0320, SapurV1A.0151s0120, SapurV1A.0151s0220, SapurV1A.0153s0410, SapurV1A.0154s0050,
SapurV1A.0161s0060, SapurV1A.0162s0280, SapurV1A.0163s0450, SapurV1A.0167s0110, SapurV1A.0167s0120, SapurV1A.0167s0290, SapurV1A.0167s0360, SapurV1A.0167s0370, SapurV1A.0168s0450, SapurV1A.0171s0040, SapurV1A.0171s0290, SapurV1A.0173s0100, SapurV1A.0174s0020, SapurV1A.0182s0240, SapurV1A.0187s0080, SapurV1A.0191s0060, SapurV1A.0191s0340, SapurV1A.0191s0360, SapurV1A.0192s0260, SapurV1A.0194s0030, SapurV1A.0196s0340, SapurV1A.0197s0220, SapurV1A.0198s0190, SapurV1A.0210s0060, SapurV1A.0210s0140,
SapurV1A.0215s0410, SapurV1A.0216s0030, SapurV1A.0216s0260, SapurV1A.0219s0290, SapurV1A.0220s0010, SapurV1A.0220s0160, SapurV1A.0221s0230, SapurV1A.0223s0150, SapurV1A.0223s0170, SapurV1A.0226s0140, SapurV1A.0227s0120, SapurV1A.0234s0100, SapurV1A.0237s0240, SapurV1A.0241s0100, SapurV1A.0243s0050, SapurV1A.0243s0260, SapurV1A.0243s0310, SapurV1A.0244s0180, SapurV1A.0248s0200, SapurV1A.0248s0350, SapurV1A.0253s0040, SapurV1A.0253s0170, SapurV1A.0253s0180, SapurV1A.0255s0180, SapurV1A.0259s0060,
SapurV1A.0264s0340, SapurV1A.0266s0150, SapurV1A.0268s0010, SapurV1A.0268s0060, SapurV1A.0270s0070, SapurV1A.0274s0120, SapurV1A.0281s0310, SapurV1A.0289s0220, SapurV1A.0290s0120, SapurV1A.0294s0010, SapurV1A.0295s0340, SapurV1A.0295s0350, SapurV1A.0296s0040, SapurV1A.0302s0120, SapurV1A.0303s0020, SapurV1A.0305s0050, SapurV1A.0306s0200, SapurV1A.0307s0030, SapurV1A.0307s0040, SapurV1A.0314s0080, SapurV1A.0319s0010, SapurV1A.0321s0090, SapurV1A.0324s0240, SapurV1A.0326s0390, SapurV1A.0333s0100,
SapurV1A.0340s0200, SapurV1A.0341s0140, SapurV1A.0345s0190, SapurV1A.0346s0060, SapurV1A.0348s0140, SapurV1A.0348s0270, SapurV1A.0352s0220, SapurV1A.0367s0170, SapurV1A.0367s0180, SapurV1A.0377s0110, SapurV1A.0379s0300, SapurV1A.0380s0050, SapurV1A.0381s0140, SapurV1A.0382s0060, SapurV1A.0382s0130, SapurV1A.0388s0100, SapurV1A.0394s0300, SapurV1A.0395s0110, SapurV1A.0400s0100, SapurV1A.0401s0150, SapurV1A.0403s0210, SapurV1A.0407s0060, SapurV1A.0417s0140, SapurV1A.0417s0250, SapurV1A.0424s0200,
SapurV1A.0428s0160, SapurV1A.0430s0230, SapurV1A.0432s0040, SapurV1A.0438s0040, SapurV1A.0439s0110, SapurV1A.0441s0190, SapurV1A.0444s0150, SapurV1A.0449s0090, SapurV1A.0450s0220, SapurV1A.0451s0130, SapurV1A.0453s0050, SapurV1A.0458s0230, SapurV1A.0460s0210, SapurV1A.0463s0060, SapurV1A.0471s0070, SapurV1A.0472s0020, SapurV1A.0473s0010, SapurV1A.0477s0110, SapurV1A.0480s0250, SapurV1A.0484s0030, SapurV1A.0485s0180, SapurV1A.0493s0050, SapurV1A.0493s0270, SapurV1A.0497s0010, SapurV1A.0498s0070,
SapurV1A.0498s0270, SapurV1A.0500s0290, SapurV1A.0510s0050, SapurV1A.0514s0180, SapurV1A.0518s0100, SapurV1A.0519s0110, SapurV1A.0523s0030, SapurV1A.0523s0100, SapurV1A.0527s0130, SapurV1A.0529s0010, SapurV1A.0535s0010, SapurV1A.0542s0030, SapurV1A.0544s0250, SapurV1A.0557s0080, SapurV1A.0564s0070, SapurV1A.0569s0030, SapurV1A.0569s0190, SapurV1A.0570s0020, SapurV1A.0576s0010, SapurV1A.0576s0080, SapurV1A.0576s0130, SapurV1A.0577s0020, SapurV1A.0583s0100, SapurV1A.0594s0100, SapurV1A.0607s0200,
SapurV1A.0611s0130, SapurV1A.0612s0170, SapurV1A.0618s0050, SapurV1A.0619s0070, SapurV1A.0624s0150, SapurV1A.0629s0120, SapurV1A.0643s0130, SapurV1A.0644s0020, SapurV1A.0645s0080, SapurV1A.0645s0140, SapurV1A.0648s0110, SapurV1A.0650s0170, SapurV1A.0657s0090, SapurV1A.0661s0030, SapurV1A.0662s0060, SapurV1A.0668s0220, SapurV1A.0670s0220, SapurV1A.0672s0040, SapurV1A.0681s0120, SapurV1A.0681s0140, SapurV1A.0682s0070, SapurV1A.0687s0060, SapurV1A.0697s0090, SapurV1A.0702s0070, SapurV1A.0722s0030,
SapurV1A.0724s0090, SapurV1A.0733s0150, SapurV1A.0735s0050, SapurV1A.0739s0210, SapurV1A.0754s0030, SapurV1A.0754s0170, SapurV1A.0755s0040, SapurV1A.0755s0130, SapurV1A.0759s0150, SapurV1A.0773s0030, SapurV1A.0775s0160, SapurV1A.0787s0040, SapurV1A.0800s0130, SapurV1A.0802s0140, SapurV1A.0802s0150, SapurV1A.0805s0020, SapurV1A.0810s0190, SapurV1A.0811s0060, SapurV1A.0824s0030, SapurV1A.0825s0130, SapurV1A.0846s0020, SapurV1A.0850s0120, SapurV1A.0855s0100, SapurV1A.0861s0100, SapurV1A.0864s0050,
SapurV1A.0878s0110, SapurV1A.0885s0020, SapurV1A.0889s0010, SapurV1A.0894s0030, SapurV1A.0899s0030, SapurV1A.0905s0110, SapurV1A.0907s0050, SapurV1A.0910s0030, SapurV1A.0925s0020, SapurV1A.0925s0130, SapurV1A.0931s0010, SapurV1A.0956s0090, SapurV1A.0957s0150, SapurV1A.0958s0090, SapurV1A.0960s0090, SapurV1A.0960s0100, SapurV1A.0961s0030, SapurV1A.0961s0160, SapurV1A.0962s0130, SapurV1A.0963s0090, SapurV1A.0975s0010, SapurV1A.0975s0030, SapurV1A.0990s0010, SapurV1A.0997s0040, SapurV1A.0997s0070,
SapurV1A.0997s0080, SapurV1A.1001s0050, SapurV1A.1005s0060, SapurV1A.1005s0070, SapurV1A.1017s0060, SapurV1A.1018s0130, SapurV1A.1023s0130, SapurV1A.1048s0020, SapurV1A.1055s0140, SapurV1A.1059s0070, SapurV1A.1083s0110, SapurV1A.1083s0120, SapurV1A.1086s0090, SapurV1A.1099s0010, SapurV1A.1103s0040, SapurV1A.1106s0050, SapurV1A.1111s0060, SapurV1A.1114s0060, SapurV1A.1142s0050, SapurV1A.1148s0040, SapurV1A.1150s0100, SapurV1A.1165s0100, SapurV1A.1172s0070, SapurV1A.1186s0060, SapurV1A.1209s0120,
SapurV1A.1210s0050, SapurV1A.1210s0090, SapurV1A.1212s0050, SapurV1A.1241s0020, SapurV1A.1247s0020, SapurV1A.1248s0030, SapurV1A.1248s0040, SapurV1A.1253s0110, SapurV1A.1263s0020, SapurV1A.1263s0090, SapurV1A.1285s0050, SapurV1A.1304s0030, SapurV1A.1312s0060, SapurV1A.1325s0020, SapurV1A.1340s0010, SapurV1A.1355s0170, SapurV1A.1363s0080, SapurV1A.1429s0060, SapurV1A.1431s0010, SapurV1A.1433s0070, SapurV1A.1438s0060, SapurV1A.1472s0130, SapurV1A.1476s0010, SapurV1A.1492s0020, SapurV1A.1501s0030,
SapurV1A.1520s0030, SapurV1A.1520s0040, SapurV1A.1530s0040, SapurV1A.1531s0010, SapurV1A.1548s0030, SapurV1A.1556s0010, SapurV1A.1561s0030, SapurV1A.1562s0030, SapurV1A.1562s0040, SapurV1A.1564s0060, SapurV1A.1582s0060, SapurV1A.1610s0030, SapurV1A.1615s0100, SapurV1A.1623s0020, SapurV1A.1655s0010, SapurV1A.1655s0050, SapurV1A.1674s0020, SapurV1A.1703s0010, SapurV1A.1749s0040, SapurV1A.1756s0010, SapurV1A.1767s0020, SapurV1A.1774s0010, SapurV1A.1785s0040, SapurV1A.1807s0030, SapurV1A.1829s0070,
SapurV1A.1836s0040, SapurV1A.1837s0020, SapurV1A.1839s0060, SapurV1A.1843s0030, SapurV1A.1870s0030, SapurV1A.1905s0020, SapurV1A.1942s0010, SapurV1A.1981s0020, SapurV1A.1999s0030, SapurV1A.2085s0020, SapurV1A.2086s0020, SapurV1A.2110s0020, SapurV1A.2150s0010, SapurV1A.2196s0010, SapurV1A.2228s0030, SapurV1A.2240s0010, SapurV1A.2413s0010, SapurV1A.2482s0020, SapurV1A.2496s0010, SapurV1A.2548s0030, SapurV1A.2550s0010, SapurV1A.2588s0010, SapurV1A.2675s0020, SapurV1A.2707s0010, SapurV1A.2722s0040,
SapurV1A.2748s0010, SapurV1A.2904s0010, SapurV1A.3068s0020, SapurV1A.3072s0020, SapurV1A.3155s0010, SapurV1A.3158s0020, SapurV1A.3210s0030, SapurV1A.3275s0030, SapurV1A.3294s0020, SapurV1A.3359s0010, SapurV1A.3373s0010, SapurV1A.3409s0010, SapurV1A.3449s0020, SapurV1A.3468s0020, SapurV1A.3489s0020, SapurV1A.3695s0010, SapurV1A.3753s0010, SapurV1A.3793s0010, SapurV1A.4022s0010, SapurV1A.4030s0010, SapurV1A.4114s0010, SapurV1A.4182s0010, SapurV1A.4202s0010, SapurV1A.4300s0010, SapurV1A.4322s0010,
SapurV1A.4381s0020, SapurV1A.4488s0010, SapurV1A.4668s0010, SapurV1A.4752s0020, SapurV1A.5150s0010, SapurV1A.5296s0010, SapurV1A.5408s0010, SapurV1A.5784s0010, SapurV1A.5905s0010, SapurV1A.6030s0010, SapurV1A.6239s0010, SapurV1A.6433s0010, SapurV1A.6523s0010, SapurV1A.6524s0010, SapurV1A.7124s0010, SapurV1A.7167s0010

Regulon: SapurV1A.0147s0210 targets
